IMP biosynthesis via de novo pathway in Viridothelium virens

Class: Purine metabolism. Proteins placed by automatic annotation (unreviewed entries).

Sub-pathway: IMP from 5-formamido-1-(5-phospho-D-ribosyl)imidazole-4-carboxamide
Step 1 of 1: IMP cyclohydrolase (EC 3.5.4.10); phosphoribosylaminoimidazolecarboxamide formyltransferase (EC 2.1.2.3). Genes: EV356DRAFT_523898 (A0A6A6HNU4)
  IMP + H2O = 5-formamido-1-(5-phospho-D-ribosyl)imidazole-4-carboxamide [RHEA:18445]
  (6R)-10-formyltetrahydrofolate + 5-amino-1-(5-phospho-beta-D-ribosyl)imidazole-4-carboxamide = 5-formamido-1-(5-phospho-D-ribosyl)imidazole-4-carboxamide + (6S)-5,6,7,8-tetrahydrofolate [RHEA:22192]

Sub-pathway: N(2)-formyl-N(1)-(5-phospho-D-ribosyl)glycinamide from N(1)-(5-phospho-D-ribosyl)glycinamide (10-formyl THF route)
Step 1 of 1: phosphoribosylglycinamide formyltransferase 1 (EC 2.1.2.2). Genes: EV356DRAFT_509826 (A0A6A6HIV9)
  N(1)-(5-phospho-beta-D-ribosyl)glycinamide + (6R)-10-formyltetrahydrofolate = N(2)-formyl-N(1)-(5-phospho-beta-D-ribosyl)glycinamide + (6S)-5,6,7,8-tetrahydrofolate + H(+) [RHEA:15053]

Sub-pathway: 5-amino-1-(5-phospho-D-ribosyl)imidazole from N(2)-formyl-N(1)-(5-phospho-D-ribosyl)glycinamide
Step 2 of 2: phosphoribosylformylglycinamidine cyclo-ligase (EC 6.3.3.1). Genes: EV356DRAFT_525860 (A0A6A6H134), EV356DRAFT_262707 (A0A6A6HKT7)
  2-formamido-N(1)-(5-O-phospho-beta-D-ribosyl)acetamidine + ATP = 5-amino-1-(5-phospho-beta-D-ribosyl)imidazole + ADP + phosphate + H(+) [RHEA:23032]

Sub-pathway: 5-amino-1-(5-phospho-D-ribosyl)imidazole-4-carboxylate from 5-amino-1-(5-phospho-D-ribosyl)imidazole (carboxylase route)
Step 1 of 1: phosphoribosylaminoimidazole carboxylase (EC 4.1.1.21). Genes: EV356DRAFT_478819 (A0A6A6HLD4)
  5-amino-1-(5-phospho-D-ribosyl)imidazole-4-carboxylate + H(+) = 5-amino-1-(5-phospho-beta-D-ribosyl)imidazole + CO2 [RHEA:10792]

Sub-pathway: 5-amino-1-(5-phospho-D-ribosyl)imidazole-4-carboxamide from 5-amino-1-(5-phospho-D-ribosyl)imidazole-4-carboxylate
Step 2 of 2: adenylosuccinate lyase (EC 4.3.2.2). Genes: EV356DRAFT_456231 (A0A6A6GTW6)
  N(6)-(1,2-dicarboxyethyl)-AMP = fumarate + AMP [RHEA:16853]
  (2S)-2-[5-amino-1-(5-phospho-beta-D-ribosyl)imidazole-4-carboxamido]succinate = 5-amino-1-(5-phospho-beta-D-ribosyl)imidazole-4-carboxamide + fumarate [RHEA:23920]

Not placed at a step:
Member: homoserine kinase (EC 2.7.1.39). Genes: EV356DRAFT_528951 (A0A6A6HKJ9)
  L-homoserine + ATP = O-phospho-L-homoserine + ADP + H(+) [RHEA:13985]
Other members. Genes: EV356DRAFT_424674 (A0A6A6GVL2), EV356DRAFT_510148 (A0A6A6GVP7), EV356DRAFT_520265 (A0A6A6HI09)
